D-glycero-D-manno-heptose 7-phosphate biosynthesis in Vibrio algicola

Class: Carbohydrate biosynthesis. Proteins placed by automatic annotation (unreviewed entries).

Sub-pathway: D-glycero-alpha-D-manno-heptose 7-phosphate and D-glycero-beta-D-manno-heptose 7-phosphate from sedoheptulose 7-phosphate
Step 1 of 1: D-sedoheptulose-7-phosphate isomerase (EC 5.3.1.28). Genes: lpcA (GFB47_07985, A0A5Q0THG9), gmhA (GFB47_01665, A0A5Q0TLQ0)
  2 D-sedoheptulose 7-phosphate = D-glycero-alpha-D-manno-heptose 7-phosphate + D-glycero-beta-D-manno-heptose 7-phosphate [RHEA:27489]
